# RNA processing > pre-RNA splicing > U2-type-intron-specific major spliceosome > U2 small nuclear ribonucleoprotein particle (snRNP) > splicing factor 3B complex > component SF3B2/SAP145

Organism: Lotus japonicus
Source: MapMan bin assignment (MapMan store resource 543)

Genes assigned to this bin (5):
- lotjagi1g1v0395800
- lotjagi1g1v0508000
- lotjagi1g1v0508100_lc
- lotjagi4g1v0053200_lc
- lotjagi6g1v0335000

Identifier: 16.1.1.2.4.2
Parent bin: RNA processing > pre-RNA splicing > U2-type-intron-specific major spliceosome > U2 small nuclear ribonucleoprotein particle (snRNP) > splicing factor 3B complex
